Organism: Lactuca sativa
Source: MapMan bin assignment (PLAZA 5.0)

Genes assigned to this bin (1):
- Lsat_1_v5_gn_0_10501

MapMan bin: Cell cycle organisation > organelle division > plastid division > FtsZ ring placement > assembly regulator (PARC6)
Identifier: 13.6.1.2.6
Parent bin: Cell cycle organisation > organelle division > plastid division > FtsZ ring placement
